MapMan bin: Protein modification > acetylation > N-terminal acetylase (NatE)
Species: Actinidia chinensis
Database: MapMan bin assignment (PLAZA 5.0)
Identifier: 18.2.5
Parent bin: Protein modification > acetylation

Genes assigned to this bin (2):
- Actinidia13266
- Actinidia20317
